# Aminobenzoate degradation - Actinosynnema pretiosum
KEGG pathway apre00627
Organism: Actinosynnema pretiosum (Prokaryotes > Bacteria > Actinomycetota > Actinosynnema)
Genes are placed on KEGG's reference pathway by orthology. The organism may not use every step.
Class: Metabolism > Xenobiotics biodegradation and metabolism

Reactions:
  Benzoyl phosphate => Benzoate. Benzoyl phosphate + H2O <=> Benzoate + Orthophosphate (R01421, EC 3.6.1.7). Catalysed by acylphosphatase: CNX65_29245.
  4-Hydroxybenzaldehyde => 4-Hydroxybenzoate. 4-Hydroxybenzaldehyde + NAD+ + H2O <=> 4-Hydroxybenzoate + NADH + H+ (R01293, EC 1.2.1.28). Catalysed by benzaldehyde dehydrogenase (NAD): CNX65_12720.
  Parathion => Paraoxon. Parathion + [Reduced NADPH---hemoprotein reductase] + Oxygen <=> Paraoxon + [Oxidized NADPH---hemoprotein reductase] + Sulfur + H2O (R05259, EC 1.14.14.1). Catalysed by cytochrome P450 / NADPH-cytochrome P450 reductase: CNX65_16330.
  Benzaldehyde => Benzoate. Benzaldehyde + NAD+ + H2O <=> Benzoate + NADH + H+ (R01419, EC 1.2.1.28). Catalysed by benzaldehyde dehydrogenase (NAD): CNX65_12720.
  Crotonoyl-CoA => (S)-3-Hydroxybutanoyl-CoA. (S)-3-Hydroxybutanoyl-CoA <=> Crotonoyl-CoA + H2O (R03026, EC 4.2.1.17). Catalysed by enoyl-CoA hydratase: CNX65_32840, CNX65_29855.
  Thiobenzamide => Thiobenzamide S-oxide. Thiobenzamide + Oxygen + NADPH + H+ <=> Thiobenzamide S-oxide + NADP+ + H2O (R07836, EC 1.14.13.-). Catalysed by monooxygenase: CNX65_13385.
  Thiobenzamide S-oxide => Thiobenzamide S,S-dioxide. Thiobenzamide S-oxide + NADPH + H+ + Oxygen <=> Thiobenzamide S,S-dioxide + NADP+ + H2O (R07837, EC 1.14.13.-). Catalysed by monooxygenase: CNX65_13385.
  Benzamide => Benzoate. Benzamide + H2O <=> Benzoate + Ammonia (R05590, EC 3.5.1.4). Catalysed by amidase: CNX65_17400.
